One subsystem of Minicystis-rosea (paromita98/RECONSTRUCTION-OF-GENOME-SCALE-METABOLIC-MODEL), a genome-scale metabolic model of Minicystis rosea: 3 reactions and 7 genes.

reaction | equation | compartment | EC | gene rule | PMID
3-oxoadipate:NAD+ oxidoreductase | H+ + NADH + Maleylacetate → NAD + 3-Oxoadipate | cytosol | 1.3.1.32 | NZ_CP016211_1_13020387_13018873 or NZ_CP016211_1_14442494_14441388 or NZ_CP016211_1_15299171_15297720 or NZ_CP016211_1_15517313_15515907 or NZ_CP016211_1_2927564_2926212 or NZ_CP016211_1_3965254_3966495 or NZ_CP016211_1_6728941_6727532 | -
3-oxoadipate:NADP+ oxidoreductase | H+ + NADPH + Maleylacetate → NADP + 3-Oxoadipate | cytosol | 1.3.1.32 | NZ_CP016211_1_13020387_13018873 or NZ_CP016211_1_14442494_14441388 or NZ_CP016211_1_15299171_15297720 or NZ_CP016211_1_15517313_15515907 or NZ_CP016211_1_2927564_2926212 or NZ_CP016211_1_3965254_3966495 or NZ_CP016211_1_6728941_6727532 | -
maleylacetate reductase | H+ + NADH + 5-Methylmaleylacetate → NAD + 2-Methyl-3-oxoadipate | cytosol | 1.3.1.32 | NZ_CP016211_1_13020387_13018873 or NZ_CP016211_1_14442494_14441388 or NZ_CP016211_1_15299171_15297720 or NZ_CP016211_1_15517313_15515907 or NZ_CP016211_1_2927564_2926212 or NZ_CP016211_1_3965254_3966495 or NZ_CP016211_1_6728941_6727532 | -

Subsystem: 4-chlorocatechol degradation